Subunit: TIMM21
Organism: Homo sapiens

Predicted complexes listed under this subunit:
SPRYD7, VWA5B2, TIMM21 [hu.MAP3]